RNA polymerase in Keratinibaculum paraultunense KD-1

Genome GCF_016767175.1 (Tissierellia); 8 of 16 orthologous groups present.

- RpoA, DNA-directed RNA polymerase, alpha subunit/40 kD subunit (COG0202): JL105_RS09370 (WP_132029575.1, 315 aa)
- RpoB, DNA-directed RNA polymerase, beta subunit/140 kD subunit (COG0085): JL105_RS09550 (WP_202690502.1, 1204 aa)
- RpoC, DNA-directed RNA polymerase, beta' subunit/160 kD subunit (COG0086): JL105_RS09545 (WP_132029651.1, 1191 aa)
- RpoD, DNA-directed RNA polymerase, sigma subunit (sigma70/sigma32) (COG0568): JL105_RS04065 (WP_202690617.1, 370 aa), JL105_RS08145 (WP_158280020.1, 186 aa), JL105_RS08960 (WP_158280012.1, 273 aa), JL105_RS10680 (WP_132028981.1, 357 aa)
- RpoE, DNA-directed RNA polymerase specialized sigma subunit, sigma24 family (COG1595): JL105_RS07370 (WP_202690459.1, 185 aa), JL105_RS08575 (WP_132027439.1, 156 aa), JL105_RS08795 (WP_158280011.1, 427 aa), JL105_RS09600 (WP_202690504.1, 215 aa), JL105_RS10180 (WP_202690513.1, 185 aa), JL105_RS10840 (WP_202690519.1, 158 aa), JL105_RS10915 (WP_202690522.1, 58 aa)
- RpoN, DNA-directed RNA polymerase specialized sigma subunit, sigma54 homolog (COG1508): JL105_RS02755 (WP_132026443.1, 458 aa)
- RpoZ, DNA-directed RNA polymerase, subunit K/omega (COG1758): JL105_RS05725 (WP_132027116.1, 69 aa)
- FliA, DNA-directed RNA polymerase specialized sigma subunit (COG1191): JL105_RS00050 (WP_202690538.1, 263 aa), JL105_RS05290 (WP_132027277.1, 249 aa)
Not found in this genome: RpoE (COG3343), RpoEps (COG5503), RpoF (COG1460), RPB5 (COG2012), RPB7 (COG1095), RPB9 (COG1594), RPB11 (COG1761), RPC10 (COG1996)
